# Secondary metabolism > phenolics > p-coumaroyl-CoA biosynthesis > phenylalanine ammonia lyase activity > substrate adaptor of regulatory SCF ubiquitin ligase (KFB-PAL)

Organism: Carpinus fangiana
Source: MapMan bin assignment (PLAZA 5.0)

Genes assigned to this bin (4):
Cfa020118 Cfa009597 Cfa008540 Cfa002051

Identifier: 9.2.1.1.2
Parent bin: Secondary metabolism > phenolics > p-coumaroyl-CoA biosynthesis > phenylalanine ammonia lyase activity
